# Lysine biosynthesis - Cyanothece sp. PCC 7425
KEGG pathway cyn00300
Organism: Cyanothece sp. PCC 7425 (Prokaryotes > Bacteria > Cyanobacteriota > Cyanothece)
Genes are placed on KEGG's reference pathway by orthology. The organism may not use every step.
Class: Metabolism > Amino acid metabolism

Lysine biosynthesis, DAP aminotransferase pathway, aspartate => lysine (module M00527, partly present):
1. L-Aspartate => 4-Phospho-L-aspartate. Reaction R00480. No gene is listed for this step.
2. 4-Phospho-L-aspartate => L-Aspartate 4-semialdehyde. L-Aspartate 4-semialdehyde + Orthophosphate + NADP+ <=> 4-Phospho-L-aspartate + NADPH + H+ (R02291, EC 1.2.1.11). Catalysed by aspartate-semialdehyde dehydrogenase: Cyan7425_4362.
3. L-Aspartate 4-semialdehyde => (2S,4S)-4-Hydroxy-2,3,4,5-tetrahydrodipicolinate. L-Aspartate 4-semialdehyde + Pyruvate <=> (2S,4S)-4-Hydroxy-2,3,4,5-tetrahydrodipicolinate + H2O (R10147, EC 4.3.3.7). Catalysed by 4-hydroxy-tetrahydrodipicolinate synthase: Cyan7425_4361.
4. (2S,4S)-4-Hydroxy-2,3,4,5-tetrahydrodipicolinate => 2,3,4,5-Tetrahydrodipicolinate. 2,3,4,5-Tetrahydrodipicolinate + NAD+ + H2O <=> (2S,4S)-4-Hydroxy-2,3,4,5-tetrahydrodipicolinate + NADH + H+ (R04198, EC 1.17.1.8). Catalysed by 4-hydroxy-tetrahydrodipicolinate reductase: Cyan7425_3555. Alternatively: 2,3,4,5-Tetrahydrodipicolinate + NADP+ + H2O <=> (2S,4S)-4-Hydroxy-2,3,4,5-tetrahydrodipicolinate + NADPH + H+ (R04199, EC 1.17.1.8). Catalysed by 4-hydroxy-tetrahydrodipicolinate reductase: Cyan7425_3555.
5. 2,3,4,5-Tetrahydrodipicolinate <=> LL-2,6-Diaminoheptanedioate. LL-2,6-Diaminoheptanedioate + 2-Oxoglutarate <=> 2,3,4,5-Tetrahydrodipicolinate + L-Glutamate + H2O (R07613, EC 2.6.1.83). Catalysed by LL-diaminopimelate aminotransferase: Cyan7425_3600, Cyan7425_4424.
6. LL-2,6-Diaminoheptanedioate <=> meso-2,6-Diaminoheptanedioate (R02735, EC 5.1.1.7). Catalysed by diaminopimelate epimerase: Cyan7425_0549.
7. meso-2,6-Diaminoheptanedioate => L-Lysine. meso-2,6-Diaminoheptanedioate <=> L-Lysine + CO2 (R00451, EC 4.1.1.20). Catalysed by diaminopimelate decarboxylase: Cyan7425_4702.

Further reactions:
  N-Succinyl-2-L-amino-6-oxoheptanedioate <=> N-Succinyl-LL-2,6-diaminoheptanedioate. N-Succinyl-LL-2,6-diaminoheptanedioate + 2-Oxoglutarate <=> N-Succinyl-2-L-amino-6-oxoheptanedioate + L-Glutamate (R04475, EC 2.6.1.17). Catalysed by acetylornithine/N-succinyldiaminopimelate aminotransferase: Cyan7425_0637.
  meso-2,6-Diaminoheptanedioate => UDP-N-acetylmuramoyl-L-alanyl-gamma-D-glutamyl-meso-2,6-diaminopimelate. ATP + UDP-N-acetylmuramoyl-L-alanyl-D-glutamate + meso-2,6-Diaminoheptanedioate <=> ADP + Orthophosphate + UDP-N-acetylmuramoyl-L-alanyl-gamma-D-glutamyl-meso-2,6-diaminopimelate (R02788, EC 6.3.2.13). Catalysed by UDP-N-acetylmuramoyl-L-alanyl-D-glutamate--2,6-diaminopimelate ligase: Cyan7425_0619.
  UDP-N-acetylmuramoyl-L-alanyl-gamma-D-glutamyl-meso-2,6-diaminopimelate => UDP-N-acetylmuramoyl-L-alanyl-D-glutamyl-6-carboxy-L-lysyl-D-alanyl-D-alanine. ATP + UDP-N-acetylmuramoyl-L-alanyl-gamma-D-glutamyl-meso-2,6-diaminopimelate + D-Alanyl-D-alanine <=> ADP + Orthophosphate + UDP-N-acetylmuramoyl-L-alanyl-D-glutamyl-6-carboxy-L-lysyl-D-alanyl-D-alanine (R04617, EC 6.3.2.10). Catalysed by UDP-N-acetylmuramoyl-tripeptide--D-alanyl-D-alanine ligase: Cyan7425_5148.
  L-Homoserine <=> L-Aspartate 4-semialdehyde. L-Homoserine + NAD+ <=> L-Aspartate 4-semialdehyde + NADH + H+ (R01773, EC 1.1.1.3). Catalysed by homoserine dehydrogenase: Cyan7425_4262.
  L-Homoserine <=> L-Aspartate 4-semialdehyde. L-Homoserine + NADP+ <=> L-Aspartate 4-semialdehyde + NADPH + H+ (R01775, EC 1.1.1.3). Catalysed by homoserine dehydrogenase: Cyan7425_4262.
